Cell cycle organisation > cytokinesis > preprophase microtubule organization > microtubule-based motor protein (Kinesin-14)
Brachypodium distachyon, MapMan bin assignment (PLAZA 5.0)

Identifier: 13.4.1.6
Parent bin: Cell cycle organisation > cytokinesis > preprophase microtubule organization

Genes assigned to this bin (2):
- LOC100824014 (kinesin-like protein KIN-14N)
- LOC100834158 (kinesin-like protein KIN-14H)
